Glycolysis / Gluconeogenesis in Intestinimonas gabonensis
Subsystem of 1702285.3 (emmamglass/ProbioticsAndWomensHealth), a genome-scale metabolic model of Intestinimonas gabonensis. It holds 26 reactions and 37 genes.
The model file names no subsystems; reactions are grouped by the subsystem or pathway that their identifiers have in BiGG, VMH, KEGG or MetaCyc, so a group may be only a fragment of its pathway.
Identifiers like fpla:A4U99_02040 are KEGG genes, often of other species, which seem to stand in for this genome's matching genes.

1. 3-PGK, EC 2.7.2.3
   3-Phosphoglycerate + ATP <=> 1,3-Bisphospho-D-glycerate + ADP  (cytosol)
   Genes: fpla:A4U99_02040 or dsd:GD606_04755

2. 3-phosphoglyceraldehyde dehydrogenase, EC 1.2.1.12, 1.2.1.59
   NAD + Phosphate + Glyceraldehyde3-phosphate <=> NADH + H+ + 1,3-Bisphospho-D-glycerate  (cytosol)
   Genes: ibu:IB211_00380c

3. ATP:alpha-D-glucose 6-phosphotransferase, EC 2.7.1.1, 2.7.1.2
   ATP + ALPHA-D-GLUCOSE <=> 6-O-phosphonato-alpha-D-glucopyranose + ADP + H+  (cytosol)
   Genes: pdi:BDI_1863 or rge:RGE_02550

4. RXN-6182, EC 5.3.1.9
   6-O-phosphonato-alpha-D-glucopyranose <=> 6-O-phosphonato-beta-D-fructofuranose  (cytosol)
   Genes: fpla:A4U99_02110

5. 6-phosphofructokinase, EC 2.7.1.11
   ATP + 6-O-phosphonato-beta-D-fructofuranose <=> ADP + H+ + 1,6-di-O-phosphonato-beta-D-fructofuranose  (cytosol)
   Genes: ibu:IB211_01812 or ibu:IB211_01813c

6. 1,6-Diphosphofructose aldolase, EC 4.1.2.13
   1,6-di-O-phosphonato-beta-D-fructofuranose <=> Glycerone-phosphate + Glyceraldehyde3-phosphate  (cytosol)
   Genes: fpla:A4U99_09310

7. Triosephosphate Isomerase, EC 5.3.1.1
   Glyceraldehyde3-phosphate <=> Glycerone-phosphate  (cytosol)
   Genes: fpla:A4U99_02045 or bsun:A4G13_02925

8. D-fructose 1,6-diphosphatase, EC 3.1.3.11
   H2O + 1,6-di-O-phosphonato-beta-D-fructofuranose <=> Phosphate + 6-O-phosphonato-beta-D-fructofuranose  (cytosol)
   Genes: fpla:A4U99_06970

9. Phosphoglucomutase, EC 5.4.2.2, 5.4.2.5
   Glucose-1-phosphate <=> D-glucose-6-phosphate  (cytosol)
   Genes: fpla:A4U99_13385 or salx:SALLE_v1c03860

10. Glucose-6-Phosphate Isomerase, EC 5.1.3.15, 5.3.1.9
   D-glucose-6-phosphate <=> beta-D-Glucose 6-phosphate  (cytosol)
   Genes: fpla:A4U99_02110

11. Glucokinase, EC 2.7.1.1, 2.7.1.2
   ATP + beta-D-Glucose <=> ADP + H+ + beta-D-Glucose 6-phosphate  (cytosol)
   Genes: pdi:BDI_1863 or rge:RGE_02550

12. Glucose-6-Phosphate Isomerase, EC 5.3.1.9
   beta-D-Glucose 6-phosphate <=> D-fructose-6-phosphate  (cytosol)
   Genes: fpla:A4U99_02110

13. Aldose 1-epimerase, EC 5.1.3.3
   D-Glucose <=> beta-D-Glucose  (cytosol)
   Genes: csci:HDCHBGLK_03553

14. 2-Phospho-D-glycerate 2,3-phosphomutase, EC 5.4.2.1, 5.4.2.11, 5.4.2.12
   3-Phosphoglycerate <=> 2-Phospho-D-glycerate  (cytosol)
   Genes: fpla:A4U99_10135 or fpla:A4U99_02050

15. 14-3-2-protein, EC 4.2.1.11
   2-Phospho-D-glycerate <=> H2O + Phosphoenolpyruvate  (cytosol)
   Genes: fpla:A4U99_02055

16. ATP:pyruvate 2-O-phosphotransferase, EC 2.7.1.40
   ADP + Phosphoenolpyruvate + H+ <=> ATP + Pyruvate  (cytosol)
   Genes: ibu:IB211_00842

17. pyruvate synthase, EC 1.2.7.-, 1.2.7.1
   CoA + Pyruvate + 2 Oxidizedferredoxin <=> CO2 + Acetyl-CoA + H+ + 2 Reducedferredoxin  (cytosol)
   Genes: ova:OBV_38010 or ibu:IB211_00317c or fpla:A4U99_17605 or ibu:IB211_00316c or ova:OBV_38020 or ibu:IB211_00318c or ibu:IB211_00315c

18. DIHYDLIPACETRANS-RXN, EC 2.3.1.12
   Dihydrolipoamide + Acetyl-CoA <=> CoA + S-Acetyldihydrolipoamide  (cytosol)
   Genes: fpla:A4U99_06845 or vmo:VMUT_1161

19. 2-(alpha-Hydroxyethyl)thiamine diphosphate:lipoamide, EC 1.2.4.1
   Lipoamide + 2-Hydroxyethyl-ThPP <=> TPP + S-Acetyldihydrolipoamide  (cytosol)
   Genes: gsu:GSU2436 or lwd:JCM16777_0427

20. pyruvate dehydrogenase E1 component alpha subunit, EC 1.2.4.1, 2.2.1.6, 4.1.1.1
   TPP + Pyruvate + H+ => 2-Hydroxyethyl-ThPP + CO2  (cytosol)
   Genes: gsu:GSU2436 or fpla:A4U99_13145 or fpla:A4U99_13140 or lwd:JCM16777_0427

21. (S)-Lactate:NAD+ oxidoreductase, EC 1.1.1.27
   NAD + L-Lactate <=> NADH + Pyruvate + H+  (cytosol)
   Genes: fpla:A4U99_11180

22. Gtp:Oxaloacetate Carboxy-Lyase (Adding Gtp;Phosphoenolpyruvate-Forming), EC 4.1.1.32
   Oxaloacetate + GTP <=> CO2 + GDP + Phosphoenolpyruvate  (cytosol)
   Genes: fpla:A4U99_09820

23. ALCOHOL-DEHYDROG-RXN, EC 1.1.1.1, 1.1.1.71
   Ethanol + NAD <=> NADH + H+ + Acetaldehyde  (cytosol)
   Genes: tma:TM0920

24. Aldehyde Dehydrogenase, Putative (Aldh), EC 1.2.1.3, 1.2.1.5
   H2O + NAD + Acetaldehyde <=> NADH + Acetate + 2 H+  (cytosol)
   Genes: ibu:IB211_02280

25. Itp:Oxaloacetate Carboxy-Lyase (Adding Itp; Phosphoenolpyruvate-Forming), EC 4.1.1.32
   Oxaloacetate + ITP => CO2 + Phosphoenolpyruvate + IDP  (cytosol)
   Genes: fpla:A4U99_09820

26. Enzyme N6-(Dihydrolipoyl)Lysine:Nad+ Oxidoreductase; Dihydrolipoyl Dehydrogenase, EC 1.8.1.4
   Dihydrolipoamide-E + NAD <=> Enzyme N6-(lipoyl)lysine + NADH + H+  (cytosol)
   Genes: fpla:A4U99_06850